Organism: Carpinus fangiana
Source: MapMan bin assignment (PLAZA 5.0)

Serine-glyoxylate transaminase (2):
Cfa009835, Cfa022418

MapMan bin: Photosynthesis > photorespiration > aminotransferase activities
Identifier: 1.3.3
Parent bin: Photosynthesis > photorespiration
Child terms with annotated genes: Photosynthesis > photorespiration > aminotransferase activities > serine-glyoxylate transaminase (2)
